Eif2ak2
Organism: Mus musculus (translated from human by orthology)
Evidence: text mining, prediction, high-throughput screens or automatic expansion of pathway diagrams; not curated as such by hand
Identifier: Q03963
Protein name: Interferon-induced, double-stranded RNA-activated protein kinase

Text-mined or predicted regulation:
1. Egfr (Epidermal growth factor receptor) acts on Eif2ak2 [REACH; PMID 29036202]
2. Ifnb1 (Interferon beta) acts on Eif2ak2 [Sparser; PMID 23399035]
3. Prkcb (Protein kinase C beta type) acts on Eif2ak2 [NetworKIN; PMID 17570479]
4. Prkg1 (cGMP-dependent protein kinase 1) acts on Eif2ak2 [NetworKIN; PMID 17570479]
5. Sp1 induces transcription of Eif2ak2 [ARACNe-GTEx, ExTRI, FANTOM4, DoRothEA confidence D; PMID 12954221, 16339759, 22873641, 14645369]
6. Atf4 (Cyclic AMP-dependent transcription factor ATF-4) induces transcription of Eif2ak2 [ExTRI; PMID 17141186, 21146245, 23009153]
7. Tp53 (Cellular tumor antigen p53) induces transcription of Eif2ak2 [ExTRI; PMID 10082513, 19416861]
8. Atf3 (Cyclic AMP-dependent transcription factor ATF-3) induces transcription of Eif2ak2 [ExTRI; PMID 16613840]
9. Ddit3 (DDIT3 upstream open reading frame protein) induces transcription of Eif2ak2 [ExTRI; PMID 19074988]
10. Ddit3 (DNA damage-inducible transcript 3 protein) induces transcription of Eif2ak2 [ExTRI; PMID 19074988]
11. Myc (Myc proto-oncogene protein) induces transcription of Eif2ak2 [ExTRI; PMID 8327497]
12. Rela (Transcription factor p65) induces transcription of Eif2ak2 [GEREDB; PMID 9333018]
13. Sp3 (Transcription factor Sp3) induces transcription of Eif2ak2 [ExTRI; PMID 12954221]
14. Transcription factors without a cited paper, each regulates transcription of Eif2ak2: Fos, Foxa1, Gata2 [PAZAR, DoRothEA confidence D]; Kmt2a [ReMap, DoRothEA confidence D]
15. Phosphorylation at Ser85 by Mapk1 [PhosphoNetworks]; Mapk9 [PhosphoNetworks]
16. Phosphorylation at Thr409 by Ifnb1 [Sparser; PMID 23399035]
17. Phosphorylation at Thr414 by Egfr [REACH; PMID 29036202]; Ifnb1 [Sparser; PMID 23399035]; Prkcb [KEA; PMID 17570479]; Csnk1e [PhosphoNetworks]; Prkcq [PhosphoNetworks]
18. Phosphorylation at Thr447 by Ifnb1 [Sparser; PMID 23399035]